MapMan bin: Vesicle trafficking > post-Golgi trafficking > clathrin coated vesicle (CCV) machinery > AP-3 cargo adaptor complex > medium subunit mu (AP3M)
Species: Malus domestica
Database: MapMan bin assignment (PLAZA 5.0)
Identifier: 22.3.1.4.3
Parent bin: Vesicle trafficking > post-Golgi trafficking > clathrin coated vesicle (CCV) machinery > AP-3 cargo adaptor complex

Genes assigned to this bin (2):
- MD12G1203700
- MD04G1191100
